One subsystem of EMBL GEMs Streptosporangium roseum DSM 43021, a genome-scale metabolic model of Streptosporangium roseum DSM 43021: 107 reactions and 128 genes.
The model file names no subsystems; reactions are grouped by the subsystem or pathway that their identifiers have in BiGG, VMH, KEGG or MetaCyc, so a group may be only a fragment of its pathway.

- (S)-Propane-1,2-diol [extracellular space] ⇌ (S)-Propane-1,2-diol [cytosol]. S-Propane-1,2-diol facilitated transport, encoded by WP_012889158.1.
- H2O + 2-Hydroxyhepta-2-4-dienedioate → 2,4-Dihydroxyhept-2-enedioate in the cytosol. 2hh24dd hydratase, encoded by WP_012892655.1.
- 2,4-Dihydroxyhept-2-enedioate → Pyruvate + Succinic semialdehyde in the cytosol. 2,4-dihydroxyhept-2-ene-1,7-dioic acid aldolase (EC 4.1.2.52), no gene assigned.
- Methylisocitrate ⇌ Pyruvate + Succinate in the cytosol. Methylisocitrate lyase (EC 4.1.3.30), encoded by WP_012891093.1.
- 3-hydroxycinnamic acid + H+ + NADH + O2 → 2,3-dihydroxicinnamic acid + H2O + NAD+ in the cytosol. 3-hydroxycinnamate hydroxylase (EC 1.14.13.127), encoded by WP_012890859.1 or WP_012892278.1.
- 2,3-dihydroxicinnamic acid + O2 → H+ + 2-hydroxy-6-ketononatrienedioate in the cytosol. 2,3-dihydroxycinnamate 1,2-dioxygenase (EC 1.13.11.16), no gene assigned.
- H2O + 2-hydroxy-6-ketononatrienedioate → Fumarate + H+ + 2-Oxopent-4-enoate in the cytosol. 2-hydroxy-6-ketononotrienedioate hydrolase (EC 3.7.1.14), encoded by WP_012894760.1 or WP_012895541.1.
- H2O + 2-Oxopent-4-enoate → 4-Hydroxy-2-oxopentanoate in the cytosol. 2-oxopent-4-enoate hydratase (EC 4.2.1.80), encoded by WP_012895465.1.
- 4-Hydroxy-2-oxopentanoate → Acetaldehyde + Pyruvate in the cytosol. 4-hydroxy-2-oxopentanoate aldolase (EC 4.1.3.39), encoded by WP_012895463.1.
- Acetaldehyde + H2O + NAD+ → Acetate + 2 H+ + NADH in the cytosol. Aldehyde dehydrogenase (acetaldehyde, NAD) (EC 1.2.1.5), encoded by WP_012887538.1 or WP_012892472.1 or WP_012892925.1 or WP_012893152.1 or WP_012893932.1 or (WP_012888224.1 and WP_012894354.1).
- Acetaldehyde + H2O + NADP+ → Acetate + 2 H+ + NADPH in the cytosol. Aldehyde dehydrogenase (acetaldehyde, NADP) (EC 1.2.1.5), encoded by WP_012893152.1.
- 3-(3-hydroxy-phenyl)propionate + H+ + NADH + O2 → 3-(2,3-Dihydroxyphenyl)propanoate + H2O + NAD+ in the cytosol. 3-(3-hydroxy-phenyl)propionate hydroxylase (EC 1.14.13.127), encoded by WP_012890859.1 or WP_012892278.1.
- 3-(2,3-Dihydroxyphenyl)propanoate + O2 → H+ + 2-Hydroxy-6-oxonona-2,4-diene-1,9-dioate in the cytosol. 2,3-dihydroxypheylpropionate 1,2-dioxygenase (EC 1.13.11.16), no gene assigned.
- H2O + 2-Hydroxy-6-oxonona-2,4-diene-1,9-dioate → H+ + 2-Oxopent-4-enoate + Succinate in the cytosol. 2-hydroxy-6-ketonona-2,4-dienedioic acid hydrolase (EC 3.7.1.14), encoded by WP_012894760.1 or WP_012895541.1.
- 5-Dehydro-D-gluconate + H+ + NADPH ⇌ D-Gluconate + NADP+ in the cytosol. 5-dehydro-D-gluconate reductase (EC 1.1.1.69), encoded by WP_012891702.1 or WP_012894046.1.
- ATP + D-Gluconate → 6-Phospho-D-gluconate + ADP + H+ in the cytosol. Gluconokinase (EC 2.7.1.12), encoded by WP_081453436.1.
- Arbutin 6-phosphate + H2O → D-Glucose 6-phosphate + Hydroquinone in the cytosol. Arbutin 6-phosphate glucohydrolase (EC 3.2.1.86), encoded by WP_012892304.1.
- Fructoselysine Phosphate + H2O ⇌ D-Glucose 6-phosphate + L-Lysine in the cytosol. Fructoselysine phosphate deglycase, encoded by WP_012887075.1.
- D-Glucose 1-phosphate ⇌ D-Glucose 6-phosphate in the cytosol. Phosphoglucomutase (EC 5.4.2.5), encoded by WP_012888167.1 or WP_012888175.1 or WP_012892113.1 or WP_012892127.1 or WP_043651710.1.
- D-Glucose 6-phosphate + UDPglucose → H+ + Alpha,alpha'-Trehalose 6-phosphate + UDP in the cytosol. Alpha,alpha-trehalose-phosphate synthase (UDP-forming) (EC 2.4.1.15), encoded by WP_012893209.1.
- H2O + Alpha,alpha'-Trehalose 6-phosphate → D-Glucose 6-phosphate + D-Glucose in the cytosol. Trehalose-6-phosphate hydrolase (EC 3.2.1.93), encoded by WP_012894525.1.
- D-Glucose ⇌ D-Fructose in the cytosol. Xylose isomerase (EC 5.3.1.5), encoded by WP_012887131.1.
- ATP + D-Fructose → ADP + D-Fructose 6-phosphate + H+ in the cytosol. Hexokinase (D-fructose:ATP) (EC 2.7.1.4), encoded by WP_012888037.1 or WP_012888624.1 or WP_012888908.1 or WP_012892300.1.
- D-Mannose 6-phosphate ⇌ D-Fructose 6-phosphate in the cytosol. Mannose-6-phosphate isomerase (EC 5.3.1.8), encoded by WP_012888965.1 or WP_012891532.1 or WP_012894511.1 or WP_043652372.1.
- H2O + Alpha,alpha'-Trehalose 6-phosphate → Phosphate + Trehalose in the cytosol. Trehalose-phosphatase (EC 3.1.3.12), encoded by WP_012895283.1.
- Trehalose ⇌ Maltose in the cytosol. Maltose trehalose isomerase (EC 5.4.99.16), encoded by WP_012894526.1 or WP_012894527.1.
- N-acetylmuramate 6-phosphate + H2O → N-Acetyl-D-glucosamine 6-phosphate + D-Lactate in the cytosol. N-acetylmuramate 6-phosphate hydrolase (EC 4.2.1.126), encoded by WP_012892179.1.
- N-Acetyl-D-glucosamine 6-phosphate + H2O → Acetate + D-Glucosamine 6-phosphate in the cytosol. N-acetylglucosamine-6-phosphate deacetylase (EC 3.5.1.25), encoded by WP_012887908.1.
- D-Glucosamine 6-phosphate + H2O → D-Fructose 6-phosphate + Ammonium in the cytosol. Glucosamine-6-phosphate deaminase (EC 3.5.99.6), encoded by WP_012887909.1.
- N-Acetyl-D-mannosamine 6-phosphate ⇌ N-Acetyl-D-glucosamine 6-phosphate in the cytosol. N-acetylmannosamine 6-phosphate epimerase (EC 5.1.3.9), encoded by WP_012889198.1.
- N-Acetylneuraminate → N-Acetyl-D-mannosamine + Pyruvate in the cytosol. N-Acetylneuraminate lyase (EC 4.1.3.3), encoded by WP_012889196.1.
- N-Acetyl-D-mannosamine + ATP → N-Acetyl-D-mannosamine 6-phosphate + ADP + H+ in the cytosol. N-acetyl-D-mannosamine kinase (EC 2.7.1.60), encoded by WP_012889756.1 or WP_012891810.1.
- D-Glyceraldehyde + H+ + NADH ⇌ Glycerol + NAD+ in the cytosol. Alcohol dehydrogenase (glycerol) (EC 1.1.1.72), encoded by WP_012888711.1.
- ATP + Glycerol → ADP + Glycerol 3-phosphate + H+ in the cytosol. Glycerol kinase (EC 2.7.1.30), encoded by WP_012890988.1 or WP_012892232.1 or WP_012893895.1 or WP_012893898.1 or WP_012894239.1.
- H2O + NAD+ + Phenylacetaldehyde ⇌ 2 H+ + NADH + Phenylacetic acid in the cytosol. Aldehyde dehydrogenase (phenylacetaldehyde, NAD) (EC 1.2.1.5), encoded by WP_012888495.1.
- H2O + NADP+ + Propanal → 2 H+ + NADPH + Propionate (n-C3:0) in the cytosol. Aldehyde dehydrogenase (propanal, NADP), encoded by WP_012893152.1.
- ATP + CoA + Propionate (n-C3:0) → ADP + Phosphate + Propanoyl-CoA in the cytosol. Acetate-CoA ligase (ADP-forming) (EC 6.2.1.13), encoded by WP_012888183.1.
- H2O + Oxaloacetate + Propanoyl-CoA → 2-Methylcitrate + CoA + H+ in the cytosol. 2-methylcitrate synthase (EC 2.3.3.5), no gene assigned.
- Phosphate + Propanoyl-CoA → CoA + Propanoyl phosphate in the cytosol. Phosphate acetyltransferase (EC 2.3.1.8), no gene assigned.
- ADP + Propanoyl phosphate ⇌ ATP + Propionate (n-C3:0) in the cytosol. Propionate kinase (EC 2.7.2.15), encoded by WP_012893946.1 or WP_012895283.1.
- Butanal + H2O + NAD+ → Butyrate (n-C4:0) + 2 H+ + NADH in the cytosol. Aldehyde dehydrogenase (butanal, NAD), encoded by WP_012893932.1.
- Acetyl-CoA + Butyrate (n-C4:0) → Acetate + Butanoyl-CoA in the cytosol. Acetyl-CoA:butyrate-CoA transferase (EC 2.8.3.8), encoded by WP_012888794.1 and WP_043657779.1.
- Allantoate + 2 H+ + 2 H2O → CO2 + 2 Ammonium + (-)-Ureidoglycolate in the cytosol. Allantoate amidohydrolase (EC 3.5.3.9), encoded by WP_012888514.1.
- L-Arabinose ⇌ L-Ribulose in the cytosol. L-arabinose isomerase (EC 5.3.1.4), encoded by WP_012892681.1.
- ATP + L-Ribulose → ADP + H+ + L-Ribulose 5-phosphate in the cytosol. L-ribulokinase (L-ribulose) (EC 2.7.1.16), encoded by WP_012892683.1.
- L-Ribulose 5-phosphate ⇌ D-Xylulose 5-phosphate in the cytosol. L-ribulose-phosphate 4-epimerase (EC 5.1.3.4), encoded by WP_012892682.1.
- L-Arginine + H2O → L-Citrulline + Ammonium in the cytosol. Arginine deiminase (EC 3.5.3.6), encoded by WP_012889056.1 or WP_012889503.1 or WP_012892215.1.
- H2O + 6pgg c → D-Glucose 6-phosphate + D-Glucose in the cytosol. 6-phospho-beta-glucosidase, encoded by WP_012892304.1.
- H2O + Cyclic diguanosine monophosphate → H+ + 5-Phosphoguanylyl(3->5)guanosine in the cytosol. 3,5-cyclic-nucleotide phosphodiesterase, encoded by WP_012891329.1 or WP_012894445.1 or WP_012894461.1 or WP_012894698.1 or WP_012895239.1.
- ATP + Deoxyribose → 2-Deoxy-D-ribose 5-phosphate + ADP + H+ in the cytosol. Deoxyribokinase (EC 2.7.1.15), encoded by WP_043653497.1.
- 2-Deoxy-D-ribose 5-phosphate → Acetaldehyde + Glyceraldehyde 3-phosphate in the cytosol. Deoxyribose-phosphate aldolase (EC 4.1.2.4), encoded by WP_012887537.1.
- D-Tagatose 1,6-biphosphate ⇌ Dihydroxyacetone phosphate + Glyceraldehyde 3-phosphate in the cytosol. Tagatose-bisphosphate aldolase (EC 4.1.2.40), no gene assigned.
- L-Rhamnulose 1-phosphate ⇌ Dihydroxyacetone phosphate + L-Lactaldehyde in the cytosol. Rhamnulose-1-phosphate aldolase (EC 4.1.2.19), no gene assigned.
- H2O + L-Lactaldehyde + NAD+ → 2 H+ + L-Lactate + NADH in the cytosol. Lactaldehyde dehydrogenase (EC 1.2.1.22), encoded by WP_012888711.1 or WP_012893048.1 or WP_012893152.1 or WP_012893932.1.
- D-tartrate → H2O + Oxaloacetate in the cytosol. D(-)-tartrate dehydratase (EC 4.2.1.81), encoded by WP_012894872.1.
- Formyl-CoA + Oxalate ⇌ Formate + Oxalyl-CoA in the cytosol. Formyl-CoA Transferase (EC 2.8.3.16), encoded by WP_012893027.1 or WP_012893067.1.
- ATP + D-Fructose 1-phosphate → ADP + D-Fructose 1,6-bisphosphate + H+ in the cytosol. Fructose-1-phosphate kinase (EC 2.7.1.56), encoded by WP_012887907.1.
- ATP + Fructoselysine → ADP + Fructoselysine Phosphate + H+ in the cytosol. Fructoselysine Kinase, encoded by WP_012887076.1.
- L-Galactonate + NAD+ → H+ + NADH + D-Tagaturonate in the cytosol. L-galactonate oxidoreductase (EC 1.1.1.), encoded by WP_012891212.1.
- D-Galacturonate ⇌ D-Tagaturonate in the cytosol. Glucuronate isomerase (D-galacturonate) (EC 5.3.1.12), no gene assigned.
- H2O + Melibiose → D-Galactose + D-Glucose in the cytosol. A-galactosidase (melibiose) (EC 3.2.1.22), encoded by WP_012888031.1 or WP_012890011.1.
- ATP + D-Galactose ⇌ ADP + Alpha-D-Galactose 1-phosphate + H+ in the cytosol. Galactokinase (EC 2.7.1.6), encoded by WP_012889112.1.
- Galactitol 1-phosphate + NAD+ ⇌ H+ + NADH + D-Tagatose 6-phosphate in the cytosol. Galactitol-1-phosphate dehydrogenase (EC 1.1.1.251, 1.1.1.), encoded by WP_012892740.1.
- ATP + D-Tagatose 6-phosphate → ADP + H+ + D-Tagatose 1,6-biphosphate in the cytosol. Phosphofructokinase (EC 2.7.1.56), encoded by WP_012887907.1.
- D-Glucuronate ⇌ D-Fructuronate in the cytosol. Glucuronate isomerase (D-glucuronate) (EC 5.3.1.12), no gene assigned.
- D-Mannonate + NAD+ ⇌ D-Fructuronate + H+ + NADH in the cytosol. Mannonate oxidoreductase (EC 1.1.1.57), encoded by WP_012890176.1.
- Myo-Inositol + NADP+ ⇌ H+ + NADPH + 2-Inosose in the cytosol. Ketoinositol reductase, encoded by WP_012888330.1 or WP_012894634.1.
- H2O + Lactose → D-Galactose + D-Glucose in the cytosol. B-galactosidase (EC 3.2.1.23), encoded by WP_012892933.1 or WP_012894101.1.
- H2O + Lactose → D-Galactose + D-Glucose in the periplasm. B-galactosidase (EC 3.2.1.23), encoded by WP_012892933.1.
- H2O + Maltoheptaose → D-Glucose + Maltohexaose in the cytosol. Maltodextrin glucosidase (maltoheptaose) (EC 3.2.1.20), encoded by WP_012887688.1 or WP_012888031.1 or WP_012890011.1.
- H2O + Maltohexaose → D-Glucose + Maltopentaose in the cytosol. Maltodextrin glucosidase (maltohexaose) (EC 3.2.1.20), encoded by WP_012887688.1 or WP_012888031.1 or WP_012890011.1.
- H2O + Maltopentaose → D-Glucose + Maltotetraose in the cytosol. Maltodextrin glucosidase (maltopentaose) (EC 3.2.1.74), encoded by WP_012887688.1 or WP_012888031.1 or WP_012890011.1.
- H2O + Maltotetraose → D-Glucose + Maltotriose in the cytosol. Maltodextrin glucosidase (maltotetraose), encoded by WP_012887688.1 or WP_012888031.1 or WP_012890011.1 or WP_012895092.1.
- H2O + Maltotriose → D-Glucose + Maltose in the cytosol. Maltodextrin glucosidase (maltotriose) (EC 3.2.1.20), encoded by WP_012887688.1 or WP_012888031.1 or WP_012890011.1 or WP_012895092.1.
- Succinyl-CoA → (S)-Methylmalonyl-CoA in the cytosol. Methylmalonyl-CoA mutase, encoded by WP_012890233.1.
- H+ + (S)-Methylmalonyl-CoA → CO2 + Propanoyl-CoA in the cytosol. Methylmalonyl-CoA decarboxylase (EC 4.1.1.9), no gene assigned.
- (R)-Methylmalonyl-CoA ⇌ (S)-Methylmalonyl-CoA in the cytosol. Methylmalonyl-CoA epimerase (EC 5.1.99.1), encoded by WP_012888432.1 or WP_012893579.1.
- Succinyl-CoA → (R)-Methylmalonyl-CoA in the cytosol. Methylmalonyl-CoA mutase (EC 5.4.99.2), encoded by WP_012890233.1 or (WP_012887985.1 and WP_012888439.1) or (WP_012889877.1 and WP_012889878.1).
- D-Mannonate → 2-Dehydro-3-deoxy-D-gluconate + H2O in the cytosol. D-mannonate hydrolyase (EC 4.2.1.8), no gene assigned.
- 2-Dehydro-3-deoxy-D-gluconate + ATP → 2-Dehydro-3-deoxy-D-gluconate 6-phosphate + ADP + H+ in the cytosol. 2-dehydro-3-deoxygluconokinase (EC 2.7.1.45), encoded by WP_012894127.1.
- H+ + NADPH + O2 + Phenylacetyl-CoA → H2O + NADP+ + Ring 1,2-epoxyphenylacetyl-CoA in the cytosol. Ring 1,2-phenylacetyl-CoA epoxidase (NADPH), no gene assigned.
- Ring 1,2-epoxyphenylacetyl-CoA ⇌ 2-oxepin-2(3H)-ylideneacetyl-CoA in the cytosol. Ring 1,2-epoxyphenylacetyl-CoA isomerase (oxepin-CoA forming), encoded by WP_081453335.1.
- 2-oxepin-2(3H)-ylideneacetyl-CoA + 2 H2O + NADP+ → 3-oxo-5,6-dehydrosuberyl-CoA + 2 H+ + NADPH in the cytosol. Oxepin-CoA hydrolase/ 3-oxo-5,6-dehydrosuberyl-CoA semialdehyde dehydrogenase (NADP+), no gene assigned.
- 3-oxo-5,6-dehydrosuberyl-CoA + CoA → 2,3-dehydroadipyl-CoA + Acetyl-CoA in the cytosol. 3-oxo-5,6-dehydrosuberyl-CoA thiolase (EC 2.3.1.223), encoded by WP_012894316.1 and WP_081453335.1.
- 2,3-dehydroadipyl-CoA + H2O ⇌ (3S)-3-Hydroxyadipyl-CoA in the cytosol. 2,3-dehydroadipyl-CoA hydratase (EC 4.2.1.17), encoded by WP_012887745.1 or WP_012893170.1.
- (3S)-3-Hydroxyadipyl-CoA + NAD+ ⇌ H+ + NADH + 3-Oxoadipyl-CoA in the cytosol. 3-hydroxyadipyl-CoA dehydrogenase (NAD+) (EC 1.1.1.35), encoded by WP_012888425.1.
- Acetoacetate + Acetyl-CoA → Acetoacetyl-CoA + Acetate in the cytosol. Acetyl-CoA:acetoacetyl-CoA transferase (EC 2.8.3.8), encoded by WP_012888794.1 and WP_043657779.1.
- Acetyl-CoA + Hexanoate (n-C6:0) → Acetate + Hexanoyl-CoA (n-C6:0CoA) in the cytosol. Acetyl-CoA:hexanoate-CoA transferase (EC 2.8.3.8), encoded by WP_012888794.1 and WP_043657779.1.
- 2-Phosphoglycolate + H2O → Glycolate + Phosphate in the cytosol. Phosphoglycolate phosphatase (EC 3.1.3.18), encoded by WP_012888167.1 or WP_012892060.1.
- Glycolate + Ubiquinone-8 → Glyoxylate + Ubiquinol-8 in the cytosol. Glycolate oxidase, encoded by WP_012892810.1.
- Glycolate + Menaquinone 8 → Glyoxylate + Menaquinol 8 in the cytosol. Glycolate oxidase, encoded by WP_012892810.1.
- 2-Demethylmenaquinone 8 + Glycolate → 2-Demethylmenaquinol 8 + Glyoxylate in the cytosol. Glycolate oxidase, encoded by WP_012892810.1.
- D-Mannose 1-phosphate ⇌ D-Mannose 6-phosphate in the cytosol. Phosphomannomutase (EC 5.4.2.8), encoded by WP_012887871.1 or WP_012888025.1 or WP_012888127.1 or WP_043652372.1.
- H2O + D-Mannose 6-phosphate → D-Mannose + Phosphate in the cytosol. Mannose 6-phosphate phosphatase, encoded by WP_012892529.1.
- ATP + D-Mannose → ADP + H+ + D-Mannose 6-phosphate in the cytosol. Hexokinase (D-mannose:ATP) (EC 2.7.1.7), encoded by WP_012888037.1.
- L-Rhamnose ⇌ L-Rhamnulose in the cytosol. L-rhamnose isomerase (EC 5.3.1.14), encoded by WP_012887202.1.
- ATP + L-Rhamnulose → ADP + H+ + L-Rhamnulose 1-phosphate in the cytosol. Rhamnulokinase (EC 2.7.1.5), encoded by WP_012887200.1.
- 2-Oxoglutarate + O2 + Taurine → Aminoacetaldehyde + CO2 + H+ + Sulfite + Succinate in the cytosol. Taurine dioxygenase (EC 1.14.11.17), encoded by WP_012893504.1 or WP_012895581.1.
- UDPglucose ⇌ UDPgalactose in the cytosol. UDPglucose 4-epimerase (EC 5.1.3.2), encoded by WP_012887309.1 or WP_012887407.1 or WP_012887942.1 or WP_012888004.1 or WP_012892954.1 or WP_012894699.1 or WP_012895241.1 or WP_052316856.1.
- H2O + Uridine → D-Ribose + Uracil in the cytosol. Uridine hydrolase (EC 3.2.2.3), no gene assigned.
- ATP + D-Ribose → ADP + H+ + Alpha-D-Ribose 5-phosphate in the cytosol. Ribokinase (EC 2.7.1.15), encoded by WP_012888142.1 or WP_012892365.1 or WP_012892651.1 or WP_043653497.1.
- D-Xylose ⇌ D-Xylulose in the cytosol. Xylose isomerase (EC 5.3.1.5), encoded by WP_012887131.1.
- ATP + D-Xylulose → ADP + H+ + D-Xylulose 5-phosphate in the cytosol. Xylulokinase (EC 2.7.1.17), encoded by WP_012887132.1 or WP_012894617.1.
- Gamma-glutamyl-gamma-butyraldehyde + H2O + NADP+ ⇌ Gamma-glutamyl-gamma aminobutyric acid + 2 H+ + NADPH in the cytosol. Gamma-glutamyl-gamma aminobutyric acid dehydrogenase (EC 1.2.1.-), encoded by WP_012893152.1.
- Gamma-glutamyl-gamma aminobutyric acid + H2O → 4-Aminobutanoate + L-Glutamate in the cytosol. Gamma-glutamyl-gamma-aminobutyric acid hydrolase (EC 3.5.1.94), no gene assigned.
- ATP + L-Glutamate + Putrescine → ADP + Gamma-glutamyl-putrescine + H+ + Phosphate in the cytosol. Gamma glutamyl putrescine synthase (EC 6.3.1.11), no gene assigned.
- Gamma-glutamyl-putrescine + H2O + O2 → Gamma-glutamyl-gamma-butyraldehyde + Hydrogen peroxide + Ammonium in the cytosol. Gamma glutamyl putrescine oxidase, encoded by WP_012888618.1 or WP_012892492.1.

Genes: WP_012889158.1, WP_012892655.1, WP_012890859.1, WP_012892278.1, WP_012891702.1, WP_012894046.1, WP_012892304.1, WP_012888794.1, WP_043657779.1, WP_012888183.1, WP_012892179.1, WP_012889196.1, WP_012887908.1, WP_012888711.1, WP_012888495.1, WP_012887538.1, WP_012892472.1, WP_012892925.1, WP_012893152.1, WP_012893932.1, WP_012888224.1, WP_012894354.1, WP_012888514.1, WP_012889198.1, WP_012889756.1, WP_012891810.1, WP_012892681.1, WP_012889056.1, WP_012889503.1, WP_012892215.1, WP_012891329.1, WP_012894445.1, WP_012894461.1, WP_012894698.1, WP_012895239.1, WP_012894127.1, WP_012887745.1, WP_012893170.1, WP_043653497.1, WP_012887537.1, WP_012894872.1, WP_012893027.1, WP_012893067.1, WP_012887907.1, WP_012887075.1, WP_012887076.1, WP_012887909.1, WP_012891212.1, WP_012889112.1, WP_012888031.1, WP_012890011.1, WP_012888618.1, WP_012892492.1, WP_012892740.1, WP_012892810.1, WP_012890988.1, WP_012892232.1, WP_012893895.1, WP_012893898.1, WP_012894239.1, WP_081453436.1, WP_012888425.1, WP_012888037.1, WP_012888624.1, WP_012888908.1, WP_012892300.1, WP_012894760.1, WP_012895541.1, WP_012895463.1, WP_012888330.1, WP_012894634.1, WP_012892933.1, WP_012894101.1, WP_012893048.1, WP_012888965.1, WP_012891532.1, WP_012894511.1, WP_043652372.1, WP_012890176.1, WP_012891093.1, WP_012887688.1, WP_012895092.1, WP_012888432.1, WP_012893579.1, WP_012890233.1, WP_012887985.1, WP_012888439.1, WP_012889877.1, WP_012889878.1, WP_012892529.1, WP_012894526.1, WP_012894527.1, WP_012895465.1, WP_012894316.1, WP_081453335.1, WP_012888167.1, WP_012892060.1, WP_012888175.1, WP_012892113.1, WP_012892127.1, WP_043651710.1, WP_012887871.1, WP_012888025.1, WP_012888127.1, WP_012893946.1, WP_012895283.1, WP_012888142.1, WP_012892365.1, WP_012892651.1, WP_012892683.1, WP_012892682.1, WP_012887202.1, WP_012887200.1, WP_012893504.1, WP_012895581.1, WP_012894525.1, WP_012893209.1, WP_012887309.1, WP_012887407.1, WP_012887942.1, WP_012888004.1, WP_012892954.1, WP_012894699.1, WP_012895241.1, WP_052316856.1, WP_012887131.1, WP_012887132.1, WP_012894617.1

Subsystem: Alternate Carbon Metabolism